Congenital generalized lipodystrophy
Equus caballus pathway, WikiPathways WP5101
This pathway was inferred from Homo sapiens pathway WP5101.gpml (WP5101_r141121) with a 100.0% conversion rate.
Classified as: disease pathway; congenital generalized lipodystrophy type 3; congenital generalized lipodystrophy type 4; congenital generalized lipodystrophy type 2; congenital generalized lipodystrophy; congenital generalized lipodystrophy type 1

Congenital generalized lipodystrophy (CGL) is divided into four subtypes. Type 1 is mainly caused by mutations in AGPAT2 gene, subtype 2 by BSCL2 mutations, type  3 by CAV1 mutations and type 4 by CAVIN1 mutations. 

Patients with CGL show a near total absence of body fat which starts either at birth or shortly after. There are also metabolic abnormalities. Type 1 CGL shows loss of metabolically active adipose tissue. Type 2 CGL has a general absence of adipose tissue. Patients with type 3 CGL show vitamin D resistance, hypocalcemia, hypomagnesemia and have a short stature. Patients with type 4 CGL show myopathy, skeletal abnormalities, cardiac arrhythmias, pyloric stenosis and gastrointestinal motility problems.

Interactions:
- Congenital generalized lipodystrophy (CGL) leads to CGL type 4
- Congenital generalized lipodystrophy (CGL) leads to CGL type 1
- Congenital generalized lipodystrophy (CGL) leads to CGL type 2
- Congenital generalized lipodystrophy (CGL) leads to CGL type 3
- AGPAT2 leads to Lysophosphatidic acid (catalysed by GPAT3; PMID 28588114)
- Lysophosphatidic acid is converted to Phosphatidic acid (catalysed by AGPAT2; PMID 28588114, 29908837)
- Phosphatidic acid is converted to Diacylglycerol (catalysed by BSCL2, LPIN3:LPIN2:LPIN1 complex; PMID 28588114, 31351098, 33203880)
- Diacylglycerol is converted to Triacylglycerol (catalysed by DGAT2:DGAT1 complex; PMID 28588114)
- Triacylglycerol inhibits IRS1 (PMID 23443243)
- IRS1 stimulates PIK3CA (PMID 30328953)
- PIK3CA stimulates AKT2 (PMID 30328953)
- AKT2 leads to Adipogenesis (PMID 30328953)
- INS stimulates CAVIN1 (PMID 31126986)
- INS binds IRS1 (PMID 30328953)
- CAVIN1 leads to CGL type 4 (PMID 29989768, 26239609)
- CAVIN1 binds CAV1 (PMID 26239609)
- CAV1 leads to CGL type 3 (PMID 29989768, 26239609)
- CAV1 binds CAV1:CAVIN1 complex (PMID 26239609)
- CAV1:CAVIN1 complex stimulates Translocates FA to lipid droplets (PMID 28476236)
- CAV1:CAVIN1 complex binds IRS1 (Binds to receptor; PMID 27852311)
- GPAT3 leads to Loss of metabolically active adipose tissue (PMID 32094408)
- GPAT3 leads to Loss of lipid droplet formation (PMID 32094408)
- Loss of metabolically active adipose tissue leads to CGL type 1 (PMID 29989768)
- Loss of lipid droplet formation leads to CGL type 2 (PMID 29989768, 31351098)
- BSCL2 leads to Loss of lipid droplet formation (PMID 29989768, 31351098)
- BSCL2 -> BSCL2 (transcription/translation) (PMID 31708432, 27879284)
- HIF1A stimulates AGPAT2 (PMID 29908837)
- AGPAT2 leads to Loss of metabolically active adipose tissue (PMID 29989768, 27408775)
- FYN binds GRB2 (catalysed by CAV1:CAVIN1 complex; PMID 9741627)
- LPIN3:LPIN2:LPIN1 complex -- Loss of metabolically active adipose tissue (PMID 29989768)
- ITGB4 stimulates [RAS-ERK] (catalysed by GRB2; PMID 9741627, 27009876)
- [RAS-ERK] stimulates Cell cycle progression (PMID 17126425)

Genes and proteins (18): IRS1, DGAT2, PIK3CA, DGAT1, GPAT3, AKT2, ITGB4, GRB2, INS, HIF1A, CAV1, BSCL2, FYN, CAVIN1, AGPAT2, LPIN3, LPIN2, LPIN1

Metabolites: Triacylglycerol (CHEBI:17855), Phosphatidic acid (CHEBI:16337), Diacylglycerol (CHEBI:85682), Lysophosphatidic acid (ChEMBL117021)

Linked pathways: RAS-ERK
Diagram labels: Mutations; Methylatioin; Metabolite; Gene/protein; Pathway; Disease
Notes on components:
- BSCL2: Protein of BSCL2
- CAVIN1: Also known as PTRF
References:
- Xu L et al. (2016) Caveolin-1 is a checkpoint regulator in hypoxia-induced astrocyte apoptosis via Ras/Raf/ERK pathway. Am J Physiol Cell Physiol. PMID 27009876
- Gao M et al. (2019) The biogenesis of lipid droplets: Lipids take center stage. Prog Lipid Res. PMID 31351098
- McCubrey JA et al. (2007) Roles of the Raf/MEK/ERK pathway in cell growth, malignant transformation and drug resistance. Biochim Biophys Acta. PMID 17126425
- Wary KK et al. (1998) A requirement for caveolin-1 and associated kinase Fyn in integrin signaling and anchorage-dependent cell growth. Cell. PMID 9741627
- Patni N et al. (2015) Congenital generalized lipodystrophies--new insights into metabolic dysfunction. Nat Rev Endocrinol. PMID 26239609
- Salo VT et al. (2016) Seipin regulates ER-lipid droplet contacts and cargo delivery. EMBO J. PMID 27879284
- Czech MP et al. (2013) Insulin signalling mechanisms for triacylglycerol storage. Diabetologia. PMID 23443243
- Song L et al. (2020) Proto-oncogene Src links lipogenesis via lipin-1 to breast cancer malignancy. Nat Commun. PMID 33203880
- Akinci B et al. (2000) Lipodystrophy Syndromes: Presentation and Treatment . PMID 29989768
- Cautivo KM et al. (2016) AGPAT2 is essential for postnatal development and maintenance of white and brown adipose tissue. Mol Metab. PMID 27408775
- Nwosu ZC et al. (2016) Caveolin-1 in the regulation of cell metabolism: a cancer perspective. Mol Cancer. PMID 27852311
- Driver T et al. (2017) Two Glycerol-3-Phosphate Dehydrogenases fromChlamydomonasHave Distinct Roles in Lipid Metabolism. Plant Physiol. PMID 28588114
- Chung J et al. (2019) LDAF1 and Seipin Form a Lipid Droplet Assembly Complex. Dev Cell. PMID 31708432
- Triantafyllou EA et al. (2018) Expression of AGPAT2, an enzyme involved in the glycerophospholipid/triacylglycerol biosynthesis pathway, is directly regulated by HIF-1 and promotes survival and etoposide resistance of cancer cells under hypoxia. Biochim Biophys Acta Mol Cell Biol Lipids. PMID 29908837
- Machado-Neto JA et al. (2018) Insulin Substrate Receptor (IRS) proteins in normal and malignant hematopoiesis. Clinics (Sao Paulo). PMID 30328953
- Sim MFM et al. (2020) Oligomers of the lipodystrophy protein seipin may co-ordinate GPAT3 and AGPAT2 enzymes to facilitate adipocyte differentiation. Sci Rep. PMID 32094408
- Wang H et al. (2019) Cavin-1/PTRF mediates insulin-dependent focal adhesion remodeling and ameliorates high-fat diet-induced inflammatory responses in mice. J Biol Chem. PMID 31126986
- Lightbourne M et al. (2017) Genetics of Lipodystrophy. Endocrinol Metab Clin North Am. PMID 28476236